A KEGG organism pathway
Organism: Pandoraea pnomenusa RB38 (Prokaryotes > Bacteria > Betaproteobacteria > Pandoraea)
Derived from the reference map by orthology, which does not show that the pathway is active here.

[Genes]
* DA70_07205: single-stranded-DNA-specific exonuclease RecJ [K07462; EC 3.1.-.-]
* DA70_13360: single-stranded DNA-binding protein [K03111]
* DA70_20575: DNA repair protein RecO [K03584]
* recR (DA70_06515): recombination protein RecR [K06187]
* recA (DA70_19755): DNA recombination/repair protein RecA [K03553]
* DA70_00665: DNA polymerase I [K02335; EC 2.7.7.7]
* DA70_13130: Holliday junction ATP-dependent DNA helicase RuvA [K03550]
* DA70_12210: Holliday junction DNA helicase RuvB [K03551; EC 5.6.2.4]
* DA70_12205: crossover junction endodeoxyribonuclease RuvC [K01159; EC 3.1.21.10]
* DA70_11955: ATP-dependent DNA helicase RecG [K03655; EC 5.6.2.4]
* DA70_21700: hypothetical protein [K03583; EC 3.1.11.5]
* DA70_21710: hypothetical protein [K03581; EC 3.1.11.5]
* dnaE (DA70_21780): DNA polymerase III subunit alpha [K02337; EC 2.7.7.7]
* DA70_16270: DNA polymerase III subunit beta [K02338; EC 2.7.7.7]
* DA70_06525: DNA polymerase III subunit gamma/tau [K02343; EC 2.7.7.7]
* DA70_19415: DNA polymerase III subunit delta [K02340; EC 2.7.7.7]
* DA70_02995: DNA polymerase III subunit delta' [K02341; EC 2.7.7.7]
* DA70_22785: ethanolamine utilization protein [K02342; EC 2.7.7.7]
* DA70_24405: DNA polymerase III subunit epsilon [K02342; EC 2.7.7.7]
* DA70_10335: DNA polymerase III subunit chi [K02339; EC 2.7.7.7]
* DA70_17060: primosomal protein N' [K04066; EC 5.6.2.4]
* DA70_05615: primosomal replication protein N [K02686]

This pathway is Homologous recombination - Pandoraea pnomenusa RB38.
KEGG pathway ppno03440
Class: Genetic Information Processing > Replication and repair
